Histidine metabolism in Oryzias latipes
Subsystem of Path2Models BMID000000140257, a genome-scale metabolic model of Oryzias latipes. It holds 15 reactions and 21 genes.
The model assigns no subsystems; reactions are grouped by the KEGG pathway of their KEGG reaction, so a group may be only a fragment of its pathway. Arrows are two-way because the pipeline did not curate directions.

- H(+) + H2O + 4-Imidazolone-5-propanoate <-> H(+) + N-formimidoyl-L-glutamate(1-) in the intracellular. 4-imidazolone-5-propanoate amidohydrolase (EC 3.5.2.7), encoded by amdhd1. KEGG R02288.
- L-glutamate + 5-formimidoyltetrahydrofolate(2-) <-> N-formimidoyl-L-glutamate(1-) + (6S)-5,6,7,8-tetrahydrofolate in the intracellular. 5-Formiminotetrahydrofolate:L-glutamate N-formiminotransferase (EC 2.1.2.5, 4.3.1.4), encoded by ftcd. KEGG R02287.
- H2O + N-formimidoyl-L-glutamate(1-) <-> formamide + L-glutamate in the intracellular. N-Formimino-L-glutamate formiminohydrolase (EC 3.5.3.8), encoded by ftcd. KEGG R02285.
- H(+) + 4-Imidazolone-5-propanoate <-> H(+) + H2O + trans-urocanate in the intracellular. 4,5-Dihydro-4-oxo-5-imidazolepropanoate hydro-lyase (EC 4.2.1.49), encoded by uroc1. KEGG R02914.
- NH4(+) + trans-urocanate <-> L-histidine zwitterion in the intracellular. L-histidine ammonia-lyase (urocanate-forming) (EC 4.3.1.3), encoded by hal. KEGG R01168.
- carnosine zwitterion + H2O <-> L-histidine zwitterion + beta-alanine zwitterion in the intracellular. Nalpha-(beta-alanyl)-L-histidine hydrolase (EC 3.4.13.18, 3.4.13.20, 3.4.13.3), encoded by cndp2 or cndp1. KEGG R01166.
- H2O + anserine zwitterion <-> beta-alanine zwitterion + N(pros)-methyl-L-histidine in the intracellular. beta-Alanyl-N(pai)-methyl-L-histidine hydrolase (EC 3.4.13.20, 3.4.13.5), encoded by cndp1. KEGG R03288.
- H(+) + S-adenosyl-L-homocysteine + N(pros)-methyl-L-histidine <-> L-histidine zwitterion + S-adenosyl-L-methionine in the intracellular. S-adenosyl-L-methionine:L-histidine N-methyltransferase (EC 2.1.1.-), encoded by hemk1 or mettl6. KEGG R01159.
- H(+) + S-adenosyl-L-homocysteine + N(tele)-methylhistaminium <-> S-adenosyl-L-methionine + histaminium in the intracellular. S-Adenosyl-L-methionine:histamine N-tele-methyltransferase (EC 2.1.1.8), encoded by LOC101158841. KEGG R02155.
- H(+) + L-histidine zwitterion <-> CO(2) + histaminium in the intracellular. L-histidine carboxy-lyase (histamine-forming) (EC 4.1.1.22, 4.1.1.28), encoded by ddc or hdc. KEGG R01167.
- H2O + dioxygen + histaminium <-> NH4(+) + imidazole-4-acetaldehyde + hydrogen peroxide in the intracellular. 1H-Imidazole-4-ethanamine:oxygen oxidoreductase (deaminating) (copper-containing) (EC 1.4.3.22, 1.4.3.6), encoded by aoc1. KEGG R02150.
- 2 H(+) + NADH(2-) + imidazole-4-acetate <-> imidazole-4-acetaldehyde + H2O + NAD(+) in the intracellular. Imidazole acetaldehyde:NAD+ oxidoreductase (EC 1.2.1.3), encoded by aldh9a1a.1 or aldh9a1b or aldh3a2b or aldh7a1 or LOC101172271. KEGG R04065.
- H2O + 1-methylimidazole-4-acetaldehyde + NAD(+) <-> H(+) + H(+) + NADH(2-) + 3-Methylimidazoleacetic acid in the intracellular. 3-Methylimidazole acetaldehyde:NAD+ oxidoreductase (EC 1.2.1.5), encoded by aldh3b1. KEGG R04996.
- H2O + N(tele)-methylhistaminium + dioxygen <-> NH4(+) + hydrogen peroxide + 1-methylimidazole-4-acetaldehyde in the intracellular. N-Methylhistamine:oxygen oxidoreductase (deaminating) (copper-containing) (EC 1.4.3.4), encoded by maoa. KEGG R04674.
- H2O + N-formyl-L-aspartate(2-) <-> formate + L-aspartate(1-) in the intracellular. N-Formyl-L-aspartate amidohydrolase (EC 3.5.1.15, 3.5.1.8), encoded by 101162099 or aspa. KEGG R00526.

Genes: ftcd, amdhd1, uroc1, hal, cndp2, cndp1, ddc, hdc, aldh9a1a.1, aldh9a1b, aldh3a2b, aldh7a1, LOC101172271, maoa, aldh3b1, aoc1, LOC101158841, 101162099, aspa, hemk1, mettl6